EMBL GEMs Streptomyces glauciniger CGMCC 4 1858: Vitamins and Cofactor Biosynthesis
Organism: Streptomyces glauciniger CGMCC 4 1858
10 reactions and 9 genes.
The model file names no subsystems; reactions are grouped by the subsystem or pathway that their identifiers have in BiGG, VMH, KEGG or MetaCyc, so a group may be only a fragment of its pathway.

- CoA + H2O → 2 H+ + Pantetheine 4'-phosphate + Adenosine 3',5'-bisphosphate in the cytosol. Acyl Carrier Protein Synthase (EC 3.6.1.-), encoded by WP_089225279.1.
- Chorismate + H+ + IMP + Phosphoenolpyruvate → CO2 + 2 Phosphate + Pyruvate + Futalosine in the cytosol. Futalosine synthase, encoded by WP_089226360.1.
- H2O + Futalosine → Hypoxanthine + De-hypoxanthine futalosine in the cytosol. Futalosine hydrolase (EC 3.2.2.26), encoded by WP_089222490.1.
- 2 S-Adenosyl-L-methionine + 2 Flavodoxin reduced + De-hypoxanthine futalosine → 2 5'-Deoxyadenosine + 2 Flavodoxin semi oxidized + 2 L-Methionine + Cyclic de-hypoxanthine futalosine in the cytosol. Dehypoxanthinylfutalosine cyclase, encoded by WP_089226362.1 or WP_089226461.1.
- Cyclic de-hypoxanthine futalosine → 1,4-Dihydroxy-2-naphthoate + D-Glyceraldehyde in the cytosol. 1,4-dihydroxy-6-naphthoate synthase, encoded by WP_089222491.1.
- 4-Amino-5-hydroxymethyl-2-methylpyrimidine + CTP → 4-Amino-2-methyl-5-phosphomethylpyrimidine + CDP + H+ in the cytosol. Hydroxymethylpyrimidine kinase (CTP), encoded by WP_089224971.1.
- 4-Amino-5-hydroxymethyl-2-methylpyrimidine + UTP → 4-Amino-2-methyl-5-phosphomethylpyrimidine + H+ + UDP in the cytosol. Hydroxymethylpyrimidine kinase (UTP), encoded by WP_089224971.1.
- 4-Amino-5-hydroxymethyl-2-methylpyrimidine + GTP → 4-Amino-2-methyl-5-phosphomethylpyrimidine + GDP + H+ in the cytosol. Hydroxymethylpyrimidine kinase (GTP), encoded by WP_089224971.1.
- D-4'-Phosphopantothenate + CTP + L-Cysteine → N-((R)-4-Phosphopantothenoyl)-L-cysteine + CDP + H+ + Phosphate in the cytosol. Phosphopantothenate-cysteine ligase (EC 6.3.2.5), encoded by WP_089227791.1.
- 3 FAD + Protoporphyrinogen IX → 3 FADH2 + Protoporphyrin in the cytosol. Protoporphyrinogen oxidase (anaerobic, FAD), encoded by WP_089226613.1.

Genes: WP_089225279.1, WP_089222491.1, WP_089226362.1, WP_089226461.1, WP_089222490.1, WP_089226360.1, WP_089224971.1, WP_089227791.1, WP_089226613.1